A KEGG organism pathway
Organism: Abiotrophia defectiva (Prokaryotes > Bacteria > Bacilli > Abiotrophia)
Derived from the reference map by orthology, which does not show that the pathway is active here.
Only part of this genome's gene assignments is listed here.

Reactions
  L-Alanine <=> D-Alanine (R00401, EC 5.1.1.1). Catalysed by alanine racemase: alr (FOC79_06540).
  D-Alanine => D-Alanyl-D-alanine. ATP + 2 D-Alanine <=> ADP + Orthophosphate + D-Alanyl-D-alanine (R01150, EC 6.3.2.4). Catalysed by D-alanine-D-alanine ligase: FOC79_02675.
  D-Alanine => O-D-Alanyl-poly(ribitol phosphate). ATP + D-Alanine + Poly(ribitol phosphate) <=> AMP + Diphosphate + O-D-Alanyl-poly(ribitol phosphate) (R02718, EC 6.1.1.13). Catalysed by D-alanine--poly(phosphoribitol) ligase subunit 1: dltA (FOC79_06385); D-alanine--poly(phosphoribitol) ligase subunit 2: dltC (FOC79_06395).
  D-Glutamate => UDP-N-acetylmuramoyl-L-alanyl-D-glutamate. ATP + UDP-N-acetylmuramoyl-L-alanine + D-Glutamate <=> ADP + Orthophosphate + UDP-N-acetylmuramoyl-L-alanyl-D-glutamate (R02783, EC 6.3.2.9). Catalysed by UDP-N-acetylmuramoylalanine--D-glutamate ligase: FOC79_01175.
  L-Glutamate <=> D-Glutamate (R00260, EC 5.1.1.3). Catalysed by glutamate racemase: racE (FOC79_00940).

The pathway described above: D-Amino acid metabolism - Abiotrophia defectiva
KEGG pathway adc00470
Class: Metabolism > Metabolism of other amino acids
